# Protein homeostasis > ubiquitin-proteasome system > ubiquitin-fold protein deconjugation > SUMO deconjugation > protease (ELS)

Organism: Carica papaya
Source: MapMan bin assignment (PLAZA 5.0)

Genes assigned to this bin (1):
- Cpa.g.sc16.178

Identifier: 19.2.3.2.1
Parent bin: Protein homeostasis > ubiquitin-proteasome system > ubiquitin-fold protein deconjugation > SUMO deconjugation
